Myo-inositol degradation into D-glucuronate in Aspergillus flavus NRRL3357

Class: Polyol metabolism. Proteins placed by automatic annotation (unreviewed entries).

Sub-pathway: D-glucuronate from myo-inositol
Step 1 of 1: inositol oxygenase (EC 1.13.99.1). Genes: F9C07_2280931 (B8NB65)
  myo-inositol + O2 = D-glucuronate + H2O + H(+) [RHEA:23696]
